Organism: Steroidobacter agaridevorans. Proteins placed by automatic annotation (unreviewed entries).

Sub-pathway: 2-amino-4-hydroxy-6-hydroxymethyl-7,8-dihydropteridine diphosphate from 7,8-dihydroneopterin triphosphate
Step 3 of 4: dihydroneopterin aldolase (EC 4.1.2.25); 7,8-dihydroneopterin epimerase (EC 5.1.99.8). Genes: folB (GCM10011487_32200, A0A829YD92)
  7,8-dihydroneopterin = 6-hydroxymethyl-7,8-dihydropterin + glycolaldehyde [RHEA:10540]
  7,8-dihydroneopterin = 7,8-dihydromonapterin [RHEA:45328]

Sub-pathway: 7,8-dihydrofolate from 2-amino-4-hydroxy-6-hydroxymethyl-7,8-dihydropteridine diphosphate and 4-aminobenzoate
Step 1 of 2: dihydropteroate synthase (EC 2.5.1.15). Genes: folP (GCM10011487_68650, A0A829YNF8)
  (7,8-dihydropterin-6-yl)methyl diphosphate + 4-aminobenzoate = 7,8-dihydropteroate + diphosphate [RHEA:19949]
Step 2 of 2: tetrahydrofolate synthase (EC 6.3.2.17); dihydrofolate synthase (EC 6.3.2.12). Genes: folC (GCM10011487_17310, A0A829Y9W8)
  (6S)-5,6,7,8-tetrahydrofolyl-(gamma-L-Glu)(n) + L-glutamate + ATP = (6S)-5,6,7,8-tetrahydrofolyl-(gamma-L-Glu)(n+1) + ADP + phosphate + H(+) [RHEA:10580]
  7,8-dihydropteroate + L-glutamate + ATP = 7,8-dihydrofolate + ADP + phosphate + H(+) [RHEA:23584]
  (6R)-5,10-methylenetetrahydrofolyl-(gamma-L-Glu)(n) + L-glutamate + ATP = (6R)-5,10-methylenetetrahydrofolyl-(gamma-L-Glu)(n+1) + ADP + phosphate + H(+) [RHEA:51912]
  10-formyltetrahydrofolyl-(gamma-L-Glu)(n) + L-glutamate + ATP = 10-formyltetrahydrofolyl-(gamma-L-Glu)(n+1) + ADP + phosphate + H(+) [RHEA:51904]

Sub-pathway: 5,6,7,8-tetrahydrofolate from 7,8-dihydrofolate
Step 1 of 1: dihydrofolate reductase (EC 1.5.1.3). Genes: GCM10011487_50870 (A0A829YIF7)
  (6S)-5,6,7,8-tetrahydrofolate + NADP(+) = 7,8-dihydrofolate + NADPH + H(+) [RHEA:15009]

Not placed at a step:
Other members. Genes: folK-2 (GCM10011487_32210, A0A829YEJ3), folK (GCM10011487_65010, A0A829YNH6)

Pathway: tetrahydrofolate biosynthesis (cofactor biosynthesis) in Steroidobacter agaridevorans.
